CoA synthesis in Dorea formicigenerans ERR1203975
Subsystem of AGORA2 Dorea formicigenerans ERR1203975, a genome-scale metabolic model of Dorea formicigenerans ERR1203975, version 2.01. It holds 9 reactions and 7 genes.

- apoprotein + CoA => acyl carrier protein + H+ + adenosine 3,5-bismonophosphate(4-) in the cytosol. acyl-carrier protein synthase (EC 2.7.8.7), no gene assigned.
- 2-Dehydropantoate + H+ + NADPH <=> NADP+ + (R)-Pantoate in the cytosol. 2 dehydropantoate 2 reductase (EC 1.1.1.169), encoded by ERR1203975.contigs.RAST.CDS.1819 or (ERR1203975.contigs.RAST.CDS.2207 or ERR1203975.contigs.RAST.CDS.2130).
- ATP + (R)-Pantothenate => D-4-Phosphopantothenate + ADP + H+ in the cytosol. Pantothenate Kinase (EC 2.7.1.33), encoded by ERR1203975.contigs.RAST.CDS.314.
- D-4-Phosphopantothenate + ATP + L-cysteine => N-((R)-4-Phosphopantothenoyl)-L-cysteine + AMP + H+ + Diphosphate in the cytosol. Phosphopantothenate-Cysteine Ligase (EC 6.3.2.-, 6.3.2.5), encoded by ERR1203975.contigs.RAST.CDS.1390.
- N-((R)-4-Phosphopantothenoyl)-L-cysteine + H+ => CO2 + Pantetheine 4-phosphate in the cytosol. Phosphopantothenoylcysteine Decarboxylase (EC 4.1.1.36), encoded by ERR1203975.contigs.RAST.CDS.1390 and ERR1203975.contigs.RAST.CDS.1390.
- ATP + H+ + Pantetheine 4-phosphate => Dephospho-CoA + Diphosphate in the cytosol. Phosphopantetheine Adenylyltransferase (Ec 2.7.7.3), encoded by ERR1203975.contigs.RAST.CDS.2533.
- ATP + Dephospho-CoA => ADP + CoA + H+ in the cytosol. Dephospho Coenzyme A Kinase (EC 2.7.1.24), encoded by ERR1203975.contigs.RAST.CDS.2387.
- Dephospho-CoA + H2O <=> AMP + 2 H+ + Pantetheine 4-phosphate in the cytosol. Dephospho Coenzyme A Nucleotidohydrolase (EC 3.6.1.9), no gene assigned.
- D-4-Phosphopantothenate + CTP + L-cysteine => N-((R)-4-Phosphopantothenoyl)-L-cysteine + CMP + H+ + Diphosphate in the cytosol. (R)-4-Phosphopantothenate:L-Cysteine Ligase Ec:6.3.2.5, encoded by ERR1203975.contigs.RAST.CDS.1390.

Genes: ERR1203975.contigs.RAST.CDS.2387, ERR1203975.contigs.RAST.CDS.1819, ERR1203975.contigs.RAST.CDS.2207, ERR1203975.contigs.RAST.CDS.2130, ERR1203975.contigs.RAST.CDS.314, ERR1203975.contigs.RAST.CDS.1390, ERR1203975.contigs.RAST.CDS.2533